# Predicted complex LDAF1-TMEM53
Organism: Homo sapiens
Complex Portal accession: CPX-11523

Components:
- TMEM53 (Transmembrane protein 53, UniProt Q6P2H8)
- LDAF1 (Lipid droplet assembly factor 1, UniProt Q96B96)

hu.MAP: huMAP3_08337.1
Evidence: machine learning method evidence used in automatic assertion (ECO:0008004)